One subsystem of 358742.4 (emmamglass/ProbioticsAndWomensHealth), a genome-scale metabolic model of Enterocloster aldenensis: 12 reactions and 12 genes.
The model file names no subsystems; reactions are grouped by the subsystem or pathway that their identifiers have in BiGG, VMH, KEGG or MetaCyc, so a group may be only a fragment of its pathway.
Gene identifiers with a prefix, such as btrh:F543_17070, appear to be sequence matches in KEGG and can belong to other species.

reaction | equation | compartment | EC | gene rule | PMID
Endotoxin Synthesis (myristoyl transferase) | kdo2-lipid a + ACP <=> Lauroyl-KDO2-lipid IV(A) + Myristoyl-ACP | cytosol | 2.3.1.- | btrh:F543_17070 | -
sedoheptulose 7-phosphate isomerase | Sedoheptulose7-phosphate <=> D-Glycero-D-manno-heptose7-phosphate | cytosol | 5.3.1.28 | lacy:A4V08_12900 | -
D-glycero-D-manno-heptose 7-phosphate kinase | D-Glycero-D-manno-heptose7-phosphate + ATP <=> D-Glycero-D-manno-heptose1-7-bisphosphate + ADP + H+ | cytosol | 2.7.1.167 | rup:DTQ70_04520 or ppsc:EHS13_33965 or gtl:EP073_08970 | -
D-Glycero-Beta-D-Manno-Heptose 1,7-Bisphosphate 7-Phosphohydrolase | H2O + D-Glycero-D-manno-heptose1-7-bisphosphate <=> Phosphate + D-Glycero-D-manno-heptose1-phosphate | cytosol | 3.1.3.82 | cbol:CGC65_03670 | -
D-glycero-D-manno-hepose 1-phosphate adenyltransferase | D-Glycero-D-manno-heptose1-phosphate + ATP => ADP-D-glycero-D-manno-heptose + PPi | cytosol | 2.7.7.70 | rup:DTQ70_04520 or gtl:EP073_08970 | -
D-glycero-alpha-D-manno-heptose 7-phosphate aldose-ketose-isomerase | Sedoheptulose7-phosphate <=> (5R)-5-[(1R)-1-hydroxy-2-(phosphonatooxy)ethyl]-alpha-D-lyxopyranose | cytosol | 5.3.1.28 | lacy:A4V08_12900 | -
ATP:D-glycero-alpha-D-manno-heptose 7-phosphate 1-phosphotransferase | ATP + (5R)-5-[(1R)-1-hydroxy-2-(phosphonatooxy)ethyl]-alpha-D-lyxopyranose <=> (5R)-5-[(1R)-1-hydroxy-2-(phosphonatooxy)ethyl]-1-O-phosphonato-alpha-D-lyxopyranose + ADP + H+ | cytosol | 2.7.1.168 | cbol:CGC65_03665 | -
D-Glycero-Alpha-D-Manno-Heptose 1,7-Bisphosphate 7-Phosphohydrolase | (5R)-5-[(1R)-1-hydroxy-2-(phosphonatooxy)ethyl]-1-O-phosphonato-alpha-D-lyxopyranose + H2O <=> 1-O-phosphonato-D-glycero-alpha-D-manno-heptopyranose + Phosphate | cytosol | 3.1.3.83 | cbol:CGC65_03670 | -
Gtp:D-Glycero-Alpha-D-Manno-Heptose 1-Phosphate Guanylyltransferase | 1-O-phosphonato-D-glycero-alpha-D-manno-heptopyranose + GTP <=> GDP-D-alpha-D-heptose + PPi | cytosol | 2.7.7.71 | csh:Closa_3799 | -
3-Deoxy-Manno-Octulosonate-8-Phosphatase | 3-Deoxy-D-manno-octulosonate8-phosphate + H2O => KDO + Phosphate | cytosol | 3.1.3.45 | era:ERE_05920 or bsa:Bacsa_0073 | -
CTP:3-deoxy-D-manno-octulosonate cytidylyltransferase | CTP + KDO => CMP-KDO + PPi + H+ | cytosol | 2.7.7.38 | lyj:FKV23_08795 | -
Udp-2,3-Bis(3-Hydroxytetradecanoyl)Glucosamine:2,3-Bis-(3-Hydroxytetradecanoyl)-Alpha-D-Glucosaminyl-1-Phosphate 2,3-Bis(3-Hydroxytetradecanoyl)-Glucosaminyltransferase | UDP-2,3-bis(3-hydroxytetradecanoyl)glucosamine + Lipid X <=> Lipid A disaccharide + UDP | cytosol | 2.4.1.182 | bacc:BRDCF_p905 | -

Subsystem: Lipopolysaccharide biosynthesis